Organism: Mus musculus

Inferred computationally, by protein orthology, from the curated human pathway; names of forms and residue numbers follow that pathway's proteins.

Steps:

1. Trimethylation of CD274 gene promoter by EZH2
Inputs: 6 SAM + PRC2(EZH2) Core:Nucleosome:CD274 gene promoter
Outputs: 6 SAH + PRC2(EZH2) Core:Nucleosome:CD274 gene promoter
Compartment: nucleoplasm
Catalysed by: PRC2 (EZH2) Core, histone H3K27 methyltransferase activity (EC 2.1.1.356)
Where:
  SAM = S-adenosyl-L-methionine zwitterion
  PRC2(EZH2) Core:Nucleosome:CD274 gene promoter = complex of PRC2 (EZH2) Core, Nucleosome, Ghost homologue of CD274 gene
  PRC2 (EZH2) Core = complex of SUZ12, RBBP4,7, EED, Ezh2
  RBBP4,7 = any of Rbbp4, RBBP7
  Nucleosome = complex of 2 Histone H3, 2 Hist1h4a (H4c1), 2 Histone H2B, 2 Histone H2A
  Histone H3 = any of Hist1h3a (H3c1), H3c4 (H3c2)(1-136), H3f3a (H3-3a)
  Histone H2B = any of Homologues of HIST3H2BB, Hist1h2ba (H2bc1), Hist1h2bh (H2bc9), Homologues of HIST1H2BL, Hist2h2bb (H2bc18), Hist1h2bc (H2bc4), Hist2h2be (H2bc21)
  Homologues of HIST3H2BB = any of Hist3h2bb (H2bc26), Hist3h2ba (H2bc27)
  Homologues of HIST1H2BL = any of Hist1h2bf (H2bc7), Hist1h2bb (H2bc3), Hist1h2bk (H2bc12), Hist1h2bp (H2bc22)
  Histone H2A = any of Homologues of H2AFB1, Homologues of HIST1H2AB, Hist1h2ad (H2ac7), H2ac1, Hist2h2aa1, Hist2h2ac (H2ac20), H2afj (H2aj), H2az2, H2afx (H2ax)
  Homologues of H2AFB1 = any of H2ab1, H2ab3, H2ab2
  Homologues of HIST1H2AB = any of Hist1h2ab (H2ac4), Hist1h2ac (H2ac6), Hist1h2ae (H2ac8), Hist1h2ag (H2ac11), Hist1h2ai (H2ac13), Hist1h2an (H2ac22), Hist1h2ao (H2ac23), Hist1h2ap, Hist1h2af (H2ac10), H2ac12, Hist1h2ak (H2ac15)
  SAH = S-adenosyl-L-homocysteine zwitterion
PMID: 31727135, 33899001

Members (41): Eed, Ezh2, H2ab1, H2ab2, H2ab3, H2ac1, H2ac10, H2ac11, H2ac12, H2ac13, H2ac15, H2ac20, H2ac22, H2ac23, H2ac4, H2ac6, H2ac7, H2ac8, H2aj, H2ax, H2az2, H2bc1, H2bc12, H2bc18, H2bc21, H2bc22, H2bc26, H2bc27, H2bc3, H2bc4, H2bc7, H2bc9, H3-3a, H3c1, H3c2, H4c1, Hist1h2ap, Hist2h2aa1, Rbbp4, Rbbp7, Suz12

Pathway: Regulation of PD-L1(CD274) transcription
Reactome R-MMU-9909649

Parent pathway: Regulation of PD-L1(CD274) expression

PMID: 35132224, 37228770, 31668929, 32504749, 32064150